Protein glycosylation in Saccharopolyspora hirsuta

Class: Protein modification. Proteins placed by automatic annotation (unreviewed entries).

Other members. Genes: F1721_03745 (A0A5M7C944)
